Carbohydrate-active enzymes of one genome, by CAZy family (locus or protein name [GenBank protein]).
Glycoside Hydrolases (GH) in 10 proteins; GlycosylTransferases (GT) in 18 proteins; Carbohydrate Esterases (CE) in 2 proteins

GH1 (2): TCARB_0424 [AJB41496.1]; TCARB_1150 [AJB42198.1]
GH3 (1): TCARB_1127 [AJB42175.1]
GH4 (1): TCARB_0849 [AJB41901.1]
GH38 (1): TCARB_0610 [AJB41666.1]
GH57 (3): TCARB_0187 [AJB41263.1]; TCARB_1403 [AJB42449.1]; TCARB_1465 [AJB42509.1]
GH113 (1): TCARB_1136 [AJB42184.1]
GH130 (1): TCARB_0570 [AJB41628.1]
GT2 (10): TCARB_0680 [AJB41736.1]; TCARB_0685 [AJB41741.1]; TCARB_0722 [AJB41776.1]; TCARB_1356 [AJB42402.1]; TCARB_0718 [AJB41772.1]; TCARB_0987 [AJB42037.1]; TCARB_1428 [AJB42474.1]; TCARB_1461 [AJB42505.1]; TCARB_0683 (fragment) [AJB41739.1]; TCARB_0684 [AJB41740.1]
GT4 (5): TCARB_0681 [AJB41737.1]; TCARB_0721 [AJB41775.1]; TCARB_0837 [AJB41889.1]; TCARB_0686 [AJB41742.1]; TCARB_0723 [AJB41777.1]
GT5 (1): TCARB_0186 [AJB41262.1]
GT35 (1): TCARB_1167 [AJB42215.1]
GT66 (1): TCARB_1936 [AJB42972.1]
CE9 (1): TCARB_0406 [AJB41478.1]
CE14 (1): TCARB_0505 [AJB41569.1]

The entry described above is Thermofilum adornatum 1505.